Purine catabolism in Escherichia sp 4 1 40B
Subsystem of AGORA2 Escherichia sp 4 1 40B, a genome-scale metabolic model of Escherichia sp 4 1 40B, version 2.01. It holds 17 reactions and 19 genes.

reaction | equation | compartment | EC | gene rule | PMID
5AIZCDC: 5aizc decarboxylase | 5-amino-1-(5-phospho-D-ribosyl)imidazole-4-carboxylate + proton => 5-amino-1-(5-phospho-D-ribosyl)imidazole + Carbon dioxide | cytosol | 4.1.1.21 | 457401.3.peg.2139 and 457401.3.peg.2140 | -
ADA: Adenosine Deaminase | Adenosine + Water + proton => Inosine + Ammonium | cytosol | 3.5.4.4 | 457401.3.peg.439 | -
PUNP5: Purine-Nucleoside Phosphorylase (Inosine) | Inosine + hydrogenphosphate <=> Hypoxanthine + alpha-D-Ribose 1-phosphate | cytosol | 2.4.2.1, 2.4.2.15 | 457401.3.peg.3485 or 457401.3.peg.989 | -
PUNP6: Purine-Nucleoside Phosphorylase (Deoxyinosine) | Deoxyinosine + hydrogenphosphate <=> 2-Deoxy-D-ribose 1-phosphate + Hypoxanthine | cytosol | 2.4.2.1, 2.4.2.4 | 457401.3.peg.3485 or 457401.3.peg.989 | -
PUNP2: Purine-Nucleoside Phosphorylase (Deoxyadenosine) | 2-deoxyadenosine + hydrogenphosphate <=> 2-Deoxy-D-ribose 1-phosphate + Adenine | cytosol | 2.4.2.1 | 457401.3.peg.3485 or 457401.3.peg.989 | -
PUNP4: Purine-Nucleoside Phosphorylase (Deoxyguanosine) | Deoxyguanosine + hydrogenphosphate <=> 2-Deoxy-D-ribose 1-phosphate + Guanine | cytosol | 2.4.2.1, 2.4.2.4 | 457401.3.peg.3485 or 457401.3.peg.989 | -
GUAD: Guanine Deaminase | Guanine + Water + proton => Ammonium + Xanthine | cytosol | 3.5.4.3 | 457401.3.peg.2657 | -
XPPT: xanthine phosphoribosyltransferase | 5-Phospho-alpha-D-ribose 1-diphosphate + Xanthine => Diphosphate + Xanthosine 5-phosphate | cytosol | 2.4.2.22, 2.4.2.8 | 457401.3.peg.2411 or 457401.3.peg.3627 | -
r0502: Xanthine:NAD+ Oxidoreductase | Water + Nicotinamide adenine dinucleotide + Xanthine => proton + Nicotinamide adenine dinucleotide - reduced + Urate | cytosol | 1.17.1.4 | 457401.3.peg.2385 or (457401.3.peg.2672 and 457401.3.peg.2673 and 457401.3.peg.2674) | -
PUNP3: Purine-Nucleoside Phosphorylase (Guanosine) | Guanosine + hydrogenphosphate <=> Guanine + alpha-D-Ribose 1-phosphate | cytosol | 2.4.2.1, 2.4.2.15 | 457401.3.peg.3485 or 457401.3.peg.989 | -
ADNUC: adenosine hydrolase | Adenosine + Water => Adenine + D-ribose | cytosol | 3.2.2.8 | 457401.3.peg.1857 or 457401.3.peg.1990 or 457401.3.peg.3529 | -
ALLTN: allantoinase | Allantoin + Water => allantoate + proton | cytosol | 3.5.2.5 | 457401.3.peg.2150 | -
ALLTAMH2: allantoate amidinohydrolase decarboxylating | allantoate + Water + 2 proton => Carbon dioxide + Ammonium + Ureidoglycine | cytosol | 3.5.3.9 | 457401.3.peg.2146 | -
URDGLYAH: Ureidoglycine aminohydrolase | Water + Ureidoglycine <=> Ammonium + (-)-Ureidoglycolate | cytosol | 3.5.3.26 | 457401.3.peg.2146 | -
URDGLYCD: ureidoglycolate dehydrogenase | Nicotinamide adenine dinucleotide + (-)-Ureidoglycolate => proton + Nicotinamide adenine dinucleotide - reduced + Oxalureate | cytosol | 1.1.1.154 | 457401.3.peg.2145 | -
URDGLYCR: (S)-urdglyc[c]:nad[c]P+ oxidoreductase | Nicotinamide adenine dinucleotide phosphate + (-)-Ureidoglycolate <=> proton + Nicotinamide adenine dinucleotide phosphate - reduced + Oxalureate | cytosol | 1.1.1.154 | 457401.3.peg.2145 | -
NTD11: 5-Nucleotidase (IMP) | Water + IMP => Inosine + hydrogenphosphate | cytosol | 3.1.3.5, 3.1.3.99 | 457401.3.peg.2183 | -

Genes: 457401.3.peg.2139, 457401.3.peg.2140, 457401.3.peg.439, 457401.3.peg.1857, 457401.3.peg.1990, 457401.3.peg.3529, 457401.3.peg.2146, 457401.3.peg.2150, 457401.3.peg.2657, 457401.3.peg.2183, 457401.3.peg.3485, 457401.3.peg.989, 457401.3.peg.2145, 457401.3.peg.2411, 457401.3.peg.3627, 457401.3.peg.2385, 457401.3.peg.2672, 457401.3.peg.2673, 457401.3.peg.2674